Non-phosphorylated Entner-Doudoroff pathway in Bizionia M204

Genome GCF_023205095.1 (Bacteroidota); 3 of 11 orthologous groups present.

- Gdh, Glucose 1-dehydrogenase (COG1063; EC 1.1.1.47): GMA17_RS11050 (WP_248396060.1, 353 aa)
  (1) D-glucose + NADP(+) = D-glucono-1,5-lactone + NADPH + H(+). (2) D-glucose + NAD(+) = D-glucono-1,5-lactone + NADH + H(+)
- Gnl, Gluconolactonase (COG3386; EC 3.1.1.17): GMA17_RS02965 (WP_248398981.1, 444 aa)
  D-glucono-1,5-lactone + H2O = D-gluconate + H(+)
- Gad, Gluconate dehydratase (COG4948; EC 4.2.1.39): GMA17_RS05345 (WP_248400619.1, 350 aa)
  D-gluconate = 2-dehydro-3-deoxy-D-gluconate + H2O
Not found in this genome: Gld (COG2303), GntK (COG3265), GntF (COG1070), CutA (COG1529), CutB (COG1319), CutC (COG2080), GckA (COG2379), GarK (COG1929)
